Target: Apba2
Organism: Rattus norvegicus (translated from human by orthology)
Evidence: text mining, prediction, high-throughput screens or automatic expansion of pathway diagrams; not curated as such by hand
Identifier: O35431
Protein name: Amyloid-beta A4 precursor protein-binding family A member 2

Text-mined or predicted regulation:
1. Cdk1 (Cyclin-dependent kinase 1) acts on Apba2 [NetworKIN; PMID 17570479]
2. Transcription factors without a cited paper, each regulates transcription of Apba2: A0A0G2K331, A6KCI3, Atf7, Crem, E2f6, Irf9, Meis2, Neurod1, Pknox1, Q6MG87, Tead2, Zeb2, Zfp644, Znf24 [ReMap, DoRothEA confidence D]; A0A8I5ZMQ8, Zfp263 [PAZAR, ReMap, DoRothEA confidence B]; A6IHU9, Egr1, Ets1, Fos, Foxa1, Foxp1, Hnf4a, Mitf, Runx1, Spi1, Tal1, Tfap2c [PAZAR, DoRothEA confidence D]